A KEGG organism pathway
Organism: Leuconostoc citreum (Prokaryotes > Bacteria > Bacilli > Leuconostoc)
Projected from a reference pathway through KEGG orthologs, so not all of it need apply to this organism.

Interactions and regulation (reference wiring, genes placed by orthology)
* Key: -> activation, -| inhibition, => induced expression, =| repressed expression, --- binding, -+- dissociation, ..> indirect effect, -/- lost interaction, ... state change.
* dltD --- dltB
* dltC --- D-Alanine

Genes
* lytH (LCK_00728): N-acetylmuramoyl-L-alanine amidase [K01448; EC 3.5.1.28]
* htrA (LCK_00189): Trypsin-like serine protease [K04771; EC 3.4.21.107]
* LCK_01484: Trypsin-like serine protease [K04771; EC 3.4.21.107]
* LCK_00577: Peptidyl-prolyl cis-trans isomerase (rotamase) - cyclophilin family [K03767; EC 5.2.1.8]
* LCK_01239: Non-ribosomal peptide synthetase module [K03367; EC 6.1.1.13]
* dltB (LCK_01238): Predicted membrane protein involved in D-alanine export [K03739]
* dltC (LCK_01237): Acyl carrier protein [K14188; EC 6.1.1.13]
* dltD (LCK_01236): D-alanyl transfer protein DltD [K03740]
* LCK_00373: Integral membrane protein [K14205; EC 2.3.2.3]

The pathway described above: Cationic antimicrobial peptide (CAMP) resistance - Leuconostoc citreum
KEGG pathway lci01503
Class: Human Diseases > Drug resistance: antimicrobial
